Clusters of the STRING functional association network
Organism: Schizosaccharomyces japonicus yFS275

Meiotic DNA double-strand break processing, and AAA domain: SJAG_01076, SJAG_01677, SJAG_01832, SJAG_01173, SJAG_04171, SJAG_04183, SJAG_05373
Meiotic DNA integrity checkpoint signaling, and Rad17 RFC-like complex: SJAG_00364, SJAG_01010, SJAG_01605, SJAG_01680, SJAG_01205, SJAG_02563, SJAG_02771, SJAG_03026, SJAG_04287, SJAG_05105
Checkpoint clamp complex, and Rad17 RFC-like complex: SJAG_01010, SJAG_01605, SJAG_02563, SJAG_02771, SJAG_03026
Polymerase switching, and Error-prone translesion synthesis: SJAG_00272, SJAG_00611, SJAG_00729, SJAG_00806, SJAG_00814, SJAG_00863, SJAG_00153, SJAG_00198, SJAG_05239, rad2, SJAG_01823, SJAG_02610, SJAG_02627, SJAG_02667, SJAG_02818, SJAG_02908, SJAG_02172, SJAG_02182, SJAG_03150, SJAG_03906, SJAG_04089, SJAG_04150, SJAG_04190, SJAG_04315, SJAG_04877, SJAG_04879, SJAG_04994
Polymerase switching, and CMG complex assembly: SJAG_00272, SJAG_00729, SJAG_00806, SJAG_00814, SJAG_00863, SJAG_00198, SJAG_05239, rad2, SJAG_01823, SJAG_02610, SJAG_02627, SJAG_02667, SJAG_02818, SJAG_02908, SJAG_02172, SJAG_02182, SJAG_04150, SJAG_04190, SJAG_04315, SJAG_04877, SJAG_04879, SJAG_04994
DNA polymerase complex, and DNA ligation: SJAG_00814, SJAG_00198, SJAG_05239, rad2, SJAG_01823, SJAG_02627, SJAG_02667, SJAG_02818, SJAG_02908, SJAG_02172, SJAG_04190, SJAG_04877, SJAG_04879, SJAG_04994
DNA replication initiation: SJAG_05239, SJAG_01823, SJAG_02627, SJAG_02667, SJAG_02908, SJAG_02172, SJAG_04879, SJAG_04994
Delta DNA polymerase complex, and DNA ligation: SJAG_00814, SJAG_00198, rad2, SJAG_02818, SJAG_04190, SJAG_04877
DNA replication factor C complex: SJAG_00272, SJAG_00729, SJAG_00863, SJAG_02182, SJAG_04315
Error-free translesion synthesis: SJAG_00611, SJAG_00153, SJAG_03150, SJAG_03906, SJAG_04089
Mixed, incl. EF-hand, calcium binding motif, and Response to calcium ion: SJAG_00004, SJAG_00214, SJAG_00296, SJAG_00317, SJAG_05198, SJAG_00655, SJAG_00981, SJAG_01086, SJAG_01090, SJAG_00132, SJAG_00144, SJAG_05229, SJAG_01685, SJAG_01855, SJAG_01861, SJAG_02048, SJAG_01329, SJAG_02727, SJAG_02819, SJAG_02857, SJAG_02858, SJAG_02249, SJAG_02486, SJAG_03123, SJAG_03239, SJAG_03522, SJAG_03631, SJAG_03777, SJAG_03793, SJAG_03879, SJAG_04050, SJAG_04155, SJAG_04525, SJAG_04554, SJAG_04575, SJAG_04638, SJAG_04668, SJAG_04781, SJAG_05343, SJAG_04886, SJAG_04901
Mismatch repair complex: SJAG_01419, SJAG_01620, SJAG_02748, SJAG_02187, SJAG_02226
Mixed, incl. TRP, C-terminal, and Yeast cell wall synthesis Kre9/Knh1-like, N-terminal: SJAG_00214, SJAG_00317, SJAG_05198, SJAG_00655, SJAG_00981, SJAG_01086, SJAG_01090, SJAG_01685, SJAG_01861, SJAG_02048, SJAG_02727, SJAG_02819, SJAG_02857, SJAG_02486, SJAG_03123, SJAG_03522, SJAG_04050, SJAG_04525, SJAG_04554, SJAG_04575, SJAG_04668, SJAG_05343, SJAG_04886
Cell cycle DNA replication initiation, and Replication fork protection: SJAG_00327, SJAG_00399, SJAG_00486, SJAG_00536, SJAG_00618, SJAG_00696, SJAG_00728, SJAG_00857, SJAG_00874, MCM7, SJAG_00963, SJAG_01624, SJAG_01762, SJAG_01988, SJAG_02074, SJAG_01267, SJAG_01354, SJAG_02607, SJAG_02712, SJAG_02724, SJAG_02800, SJAG_02348, SJAG_02394, SJAG_03090, SJAG_03097, SJAG_03160, SJAG_05301, SJAG_03451, SJAG_03557, SJAG_03695, SJAG_03927, SJAG_04166, SJAG_04210, SJAG_04655, SJAG_04671, SJAG_04760
Cell cycle DNA replication initiation, and Replication fork protection: SJAG_00327, SJAG_00399, SJAG_00486, SJAG_00536, SJAG_00618, SJAG_00696, SJAG_00857, SJAG_00874, MCM7, SJAG_01624, SJAG_01762, SJAG_01988, SJAG_02074, SJAG_01267, SJAG_01354, SJAG_02607, SJAG_02712, SJAG_02724, SJAG_02800, SJAG_02348, SJAG_02394, SJAG_03090, SJAG_03097, SJAG_03160, SJAG_05301, SJAG_03451, SJAG_03557, SJAG_03695, SJAG_03927, SJAG_04210, SJAG_04671
Double-strand break repair via break-induced replication, and Replication fork protection complex: SJAG_00327, SJAG_00399, SJAG_00486, SJAG_00536, SJAG_00618, SJAG_00696, SJAG_00857, SJAG_00874, MCM7, SJAG_01624, SJAG_01762, SJAG_01988, SJAG_01354, SJAG_02724, SJAG_02348, SJAG_03090, SJAG_03097, SJAG_03160, SJAG_03695, SJAG_04210, SJAG_04671
Double-strand break repair via break-induced replication, and GINS complex: SJAG_00327, SJAG_00399, SJAG_00536, SJAG_00618, SJAG_00696, SJAG_00857, SJAG_00874, MCM7, SJAG_01624, SJAG_01762, SJAG_01354, SJAG_02348, SJAG_04210
MCM domain: SJAG_00327, SJAG_00857, MCM7, SJAG_01762, SJAG_01354, SJAG_02348, SJAG_04210
Mixed, incl. TRP, C-terminal, and Ras-like guanine nucleotide exchange factor: SJAG_00214, SJAG_00317, SJAG_00655, SJAG_01086, SJAG_01090, SJAG_01685, SJAG_02727, SJAG_02819, SJAG_02486, SJAG_03123, SJAG_04050, SJAG_04525, SJAG_04554, SJAG_04575, SJAG_04668, SJAG_04886
GINS complex: SJAG_00536, SJAG_00618, SJAG_00696, SJAG_00874, SJAG_01624
Mixed, incl. Ras-like guanine nucleotide exchange factor, and TRP, C-terminal: SJAG_00214, SJAG_00317, SJAG_00655, SJAG_01090, SJAG_01685, SJAG_02727, SJAG_02819, SJAG_02486, SJAG_04554, SJAG_04575
CDC6 association with the ORC:origin complex, and DNA replication factor CDT1 like: SJAG_02074, SJAG_01267, SJAG_02607, SJAG_02712, SJAG_02800, SJAG_02394, SJAG_05301, SJAG_03451, SJAG_03557, SJAG_03927
CDC6 association with the ORC:origin complex: SJAG_02074, SJAG_01267, SJAG_02607, SJAG_02394, SJAG_05301
TRP, C-terminal, and Peroxin domain: SJAG_00317, SJAG_00655, SJAG_01090, SJAG_01685, SJAG_02727
Topoisomerase, and DNA/RNA helicase activity: SJAG_05193, SJAG_03567, PIF1, SJAG_03957, SJAG_06022
Mixed, incl. Double-strand break repair via homologous recombination, and Kinetochore assembly: SJAG_00354, SJAG_00623, SJAG_00876, SJAG_00935, SJAG_01044, slx1, SJAG_01477, SJAG_01698, SJAG_01901, SJAG_01206, SJAG_02556, SJAG_02649, SJAG_02690, SJAG_02828, SJAG_02294, SJAG_02465, SJAG_02513, SJAG_02517, SJAG_03722, SJAG_03217, SJAG_03295, SJAG_03334, SJAG_03766, SJAG_03855, SJAG_03994, SJAG_05321, SJAG_04297, SJAG_04448, SJAG_05352, SJAG_05050, SJAG_05143, SJAG_05161
Mixed, incl. Resolution of meiotic recombination intermediates, and DNA replication factor A complex: SJAG_00354, SJAG_00623, SJAG_00935, SJAG_01044, slx1, SJAG_01477, SJAG_01698, SJAG_01901, SJAG_01206, SJAG_02556, SJAG_02690, SJAG_02828, SJAG_02294, SJAG_02465, SJAG_02517, SJAG_03722, SJAG_03855, SJAG_03994, SJAG_04297, SJAG_05352
Mixed, incl. FANCM-MHF complex, and DNA replication factor A complex: SJAG_00354, SJAG_00935, SJAG_01477, SJAG_01698, SJAG_01901, SJAG_02690, SJAG_02294, SJAG_02465, SJAG_03722, SJAG_03855, SJAG_04297, SJAG_05352
FANCM-MHF complex, and DNA replication factor A complex: SJAG_00935, SJAG_01698, SJAG_02690, SJAG_02294, SJAG_02465, SJAG_03722, SJAG_03855
ERCC4 domain, and rDNA protrusion: SJAG_00623, SJAG_01044, slx1, SJAG_02556, SJAG_02828, SJAG_02517
SUN family, and Retrotransposon gag domain: SJAG_00876, SJAG_02649, SJAG_03295, SJAG_03334, SJAG_05143
Mitotic Telophase/Cytokinesis, and Smc5-Smc6 complex: SJAG_00213, SJAG_00682, SJAG_00768, SJAG_00796, SJAG_00871, SJAG_01067, SJAG_01776, SJAG_01831, SJAG_01332, SJAG_02545, SJAG_02837, SJAG_03161, SJAG_03418, SJAG_03436, SJAG_03682, SJAG_03698, SJAG_03702, SJAG_03832, SJAG_03926, SJAG_05323, SJAG_04508, SJAG_04932, SJAG_05019
Mitotic Telophase/Cytokinesis, and Condensin complex: SJAG_00682, SJAG_00768, SJAG_00796, SJAG_00871, SJAG_01067, SJAG_01831, SJAG_03161, SJAG_03418, SJAG_03682, SJAG_03698, SJAG_03832, SJAG_03926, SJAG_04508, SJAG_05019
Mitotic cohesin complex: SJAG_01067, SJAG_01831, SJAG_03418, SJAG_04508, SJAG_05019
Condensin complex: SJAG_00768, SJAG_00871, SJAG_03161, SJAG_03682, SJAG_03832
Smc5-Smc6 complex: SJAG_01776, SJAG_01332, SJAG_02545, SJAG_03436, SJAG_03702, SJAG_05323
Base-excision repair, and Response to X-ray: SJAG_01055, SJAG_01971, SJAG_01119, SJAG_02680, SJAG_05257, SJAG_02261, SJAG_02298, SJAG_02527, UNG1, NTH1, SJAG_03734, SJAG_02959, SJAG_03591, SJAG_03665, SJAG_04372, SJAG_04410, SJAG_04418, SJAG_16460, SJAG_05372, SJAG_05978
Base-excision repair, AP site formation, and DNA-(apurinic or apyrimidinic site) endonuclease activity: SJAG_01055, SJAG_01971, SJAG_01119, SJAG_05257, SJAG_02261, SJAG_02298, UNG1, NTH1, SJAG_02959, SJAG_03665
DNA-(apurinic or apyrimidinic site) endonuclease activity, and DNA N-glycosylase activity: SJAG_02261, SJAG_02298, UNG1, NTH1, SJAG_03665
Single strand break repair, and Non-homologous end-joining: SJAG_02680, SJAG_02527, SJAG_03734, SJAG_03591, SJAG_04372, SJAG_04410, SJAG_04418, SJAG_16460, SJAG_05372, SJAG_05978
